Fatty acid biosynthesis in Dialister hominis

Class: Lipid metabolism. Proteins placed by automatic annotation (unreviewed entries).

Member: beta-ketoacyl-[acyl-carrier-protein] synthase III (EC 2.3.1.180); branched-chain beta-ketoacyl-[acyl-carrier-protein] synthase (EC 2.3.1.300). Genes: fabH (Dia5BBH33_06970, A0A8E3ZJL2)
  malonyl-[ACP] + acetyl-CoA + H(+) = 3-oxobutanoyl-[ACP] + CO2 + CoA [RHEA:12080]
  2-methylpropanoyl-CoA + malonyl-[ACP] + H(+) = 4-methyl-3-oxopentanoyl-[ACP] + CO2 + CoA [RHEA:42268]
  3-methylbutanoyl-CoA + malonyl-[ACP] + H(+) = 5-methyl-3-oxohexanoyl-[ACP] + CO2 + CoA [RHEA:42272]
  (2S)-2-methylbutanoyl-CoA + malonyl-[ACP] + H(+) = (4S)-4-methyl-3-oxohexanoyl-[ACP] + CO2 + CoA [RHEA:42276]
Member: 3-oxoacyl-[acyl-carrier-protein] reductase (EC 1.1.1.100). Genes: Dia5BBH33_06990 (A0A8D4UU00)
  a (3R)-hydroxyacyl-[ACP] + NADP(+) = a 3-oxoacyl-[ACP] + NADPH + H(+) [RHEA:17397]
Member: beta-ketoacyl-[acyl-carrier-protein] synthase I (EC 2.3.1.41); beta-ketoacyl-[acyl-carrier-protein] synthase II (EC 2.3.1.179). Genes: Dia5BBH33_07010 (A0A8D4UTZ1)
  a fatty acyl-[ACP] + malonyl-[ACP] + H(+) = a 3-oxoacyl-[ACP] + holo-[ACP] + CO2 [RHEA:22836]
  (9Z)-hexadecenoyl-[ACP] + malonyl-[ACP] + H(+) = 3-oxo-(11Z)-octadecenoyl-[ACP] + holo-[ACP] + CO2 [RHEA:55040]
Other members. Genes: acpP (Dia5BBH33_07000, A0A8D4UTY7)
